Organism: Ditibartonella choladocola. Proteins placed by automatic annotation (unreviewed entries).

Sub-pathway: protoheme from protoporphyrin-IX
Step 1 of 1: protoporphyrin ferrochelatase (EC 4.98.1.1); coproporphyrin ferrochelatase (EC 4.99.1.9). Genes: hemH (BBC0122_006110, A0A1U9MGA7)
  heme b + 2 H(+) = protoporphyrin IX + Fe(2+) [RHEA:22584]
  Fe-coproporphyrin III + 2 H(+) = coproporphyrin III + Fe(2+) [RHEA:49572]

Pathway: protoheme biosynthesis (porphyrin-containing compound metabolism) in Ditibartonella choladocola.
